# Solyc11g008560.1 targets (part 4 of 5)

Organism: Solanum lycopersicum
Source: PlantRegMap
Method: promoter scan with the factor's binding motif, no further support

Genes with the motif in their promoter, continued:
Solyc09g018200.1, Solyc09g018260.1, Solyc09g018280.1, Solyc09g018470.1, Solyc09g018560.1, Solyc09g018610.1, Solyc09g018650.2, Solyc09g018670.2, Solyc09g018680.1, Solyc09g018710.2, Solyc09g018770.1, Solyc09g018820.1, Solyc09g018830.2, Solyc09g018850.2, Solyc09g018880.1, Solyc09g018970.1, Solyc09g019970.2, Solyc09g020020.1, Solyc09g020150.2, Solyc09g025280.1, Solyc09g025310.2, Solyc09g030360.1, Solyc09g030420.2, Solyc09g030430.1, Solyc09g030440.1,
Solyc09g030500.1, Solyc09g031560.1, Solyc09g031610.2, Solyc09g031650.2, Solyc09g031710.1, Solyc09g031760.1, Solyc09g031770.2, Solyc09g031780.2, Solyc09g031880.1, Solyc09g031930.2, Solyc09g042230.1, Solyc09g042360.1, Solyc09g042370.1, Solyc09g042400.1, Solyc09g042630.1, Solyc09g042640.1, Solyc09g042670.2, Solyc09g042710.2, Solyc09g042770.2, Solyc09g047840.2, Solyc09g047870.2, Solyc09g047910.2, Solyc09g047920.1, Solyc09g055220.1, Solyc09g055250.2,
Solyc09g055550.2, Solyc09g055630.1, Solyc09g055650.1, Solyc09g055750.1, Solyc09g055770.1, Solyc09g055880.1, Solyc09g055920.2, Solyc09g055940.2, Solyc09g056060.1, Solyc09g056120.1, Solyc09g056200.2, Solyc09g056210.1, Solyc09g056230.1, Solyc09g056260.2, Solyc09g056280.1, Solyc09g056390.1, Solyc09g056450.2, Solyc09g057520.1, Solyc09g057580.2, Solyc09g057600.1, Solyc09g057680.2, Solyc09g057750.1, Solyc09g057950.2, Solyc09g058980.2, Solyc09g059000.1,
Solyc09g059140.1, Solyc09g059280.1, Solyc09g059330.1, Solyc09g059430.2, Solyc09g059440.1, Solyc09g059450.2, Solyc09g059470.2, Solyc09g059500.2, Solyc09g059570.2, Solyc09g059580.1, Solyc09g059600.2, Solyc09g059610.2, Solyc09g059650.2, Solyc09g059740.1, Solyc09g059840.1, Solyc09g059930.1, Solyc09g059950.2, Solyc09g060070.1, Solyc09g060160.1, Solyc09g060190.1, Solyc09g061250.2, Solyc09g061350.1, Solyc09g061380.2, Solyc09g061410.1, Solyc09g061430.2,
Solyc09g061490.1, Solyc09g061510.1, Solyc09g061630.1, Solyc09g061710.2, Solyc09g061720.2, Solyc09g061820.2, Solyc09g062960.2, Solyc09g062980.1, Solyc09g063020.2, Solyc09g063070.2, Solyc09g063120.1, Solyc09g063140.2, Solyc09g064160.2, Solyc09g064190.1, Solyc09g064230.1, Solyc09g064280.2, Solyc09g064290.1, Solyc09g064330.1, Solyc09g064350.1, Solyc09g064430.2, Solyc09g064510.2, Solyc09g064590.2, Solyc09g064620.1, Solyc09g064690.1, Solyc09g064790.2,
Solyc09g064800.1, Solyc09g064830.1, Solyc09g064840.2, Solyc09g064890.2, Solyc09g064950.1, Solyc09g064990.1, Solyc09g065000.2, Solyc09g065010.2, Solyc09g065050.1, Solyc09g065120.2, Solyc09g065130.2, Solyc09g065170.1, Solyc09g065190.1, Solyc09g065230.1, Solyc09g065280.2, Solyc09g065340.2, Solyc09g065480.1, Solyc09g065510.2, Solyc09g065590.2, Solyc09g065670.2, Solyc09g065750.2, Solyc09g065780.2, Solyc09g065800.2, Solyc09g065830.2, Solyc09g065880.2,
Solyc09g065920.2, Solyc09g065950.2, Solyc09g065970.1, Solyc09g066030.1, Solyc09g066160.1, Solyc09g066260.2, Solyc09g066290.2, Solyc09g066330.1, Solyc09g066460.2, Solyc09g072520.1, Solyc09g072590.2, Solyc09g072600.1, Solyc09g072620.2, Solyc09g072670.2, Solyc09g072730.1, Solyc09g072810.2, Solyc09g072870.2, Solyc09g072980.2, Solyc09g073010.1, Solyc09g073020.1, Solyc09g074060.2, Solyc09g074100.2, Solyc09g074300.1, Solyc09g074310.2, Solyc09g074350.1,
Solyc09g074470.2, Solyc09g074520.2, Solyc09g074540.2, Solyc09g074550.2, Solyc09g074560.2, Solyc09g074680.2, Solyc09g074780.2, Solyc09g075010.2, Solyc09g075120.2, Solyc09g075190.2, Solyc09g075210.2, Solyc09g075230.1, Solyc09g075240.1, Solyc09g075260.2, Solyc09g075270.1, Solyc09g075300.2, Solyc09g075310.1, Solyc09g075480.2, Solyc09g075540.1, Solyc09g075550.2, Solyc09g075640.2, Solyc09g075670.1, Solyc09g075740.1, Solyc09g075810.2, Solyc09g075840.2,
Solyc09g075990.2, Solyc09g076000.2, Solyc09g076030.2, Solyc09g082150.1, Solyc09g082180.2, Solyc09g082190.1, Solyc09g082230.1, Solyc09g082280.2, Solyc09g082300.2, Solyc09g082380.2, Solyc09g082450.1, Solyc09g082460.2, Solyc09g082470.2, Solyc09g082490.2, Solyc09g082500.2, Solyc09g082580.2, Solyc09g082590.2, Solyc09g082620.2, Solyc09g082700.2, Solyc09g082740.1, Solyc09g082820.2, Solyc09g082850.1, Solyc09g082860.2, Solyc09g082900.2, Solyc09g083060.2,
Solyc09g083070.2, Solyc09g083080.2, Solyc09g083090.2, Solyc09g083100.1, Solyc09g083140.2, Solyc09g083200.2, Solyc09g083250.2, Solyc09g083290.2, Solyc09g083330.2, Solyc09g083410.2, Solyc09g084470.2, Solyc09g084480.2, Solyc09g089490.2, Solyc09g089500.2, Solyc09g089560.2, Solyc09g089590.1, Solyc09g089620.1, Solyc09g089860.2, Solyc09g089950.1, Solyc09g089990.2, Solyc09g090040.2, Solyc09g090140.2, Solyc09g090150.2, Solyc09g090190.2, Solyc09g090250.2,
Solyc09g090280.1, Solyc09g090310.1, Solyc09g090320.1, Solyc09g090400.2, Solyc09g090430.2, Solyc09g090520.2, Solyc09g090540.2, Solyc09g090570.2, Solyc09g090670.2, Solyc09g090680.2, Solyc09g090710.2, Solyc09g090770.1, Solyc09g090800.1, Solyc09g090920.2, Solyc09g090930.2, Solyc09g090940.2, Solyc09g090980.2, Solyc09g091040.2, Solyc09g091120.2, Solyc09g091130.2, Solyc09g091150.2, Solyc09g091180.2, Solyc09g091190.2, Solyc09g091230.2, Solyc09g091250.2,
Solyc09g091310.1, Solyc09g091330.1, Solyc09g091350.1, Solyc09g091380.1, Solyc09g091460.2, Solyc09g091530.1, Solyc09g091560.2, Solyc09g091580.2, Solyc09g091600.2, Solyc09g091610.2, Solyc09g091690.1, Solyc09g091770.1, Solyc09g091820.2, Solyc09g091830.2, Solyc09g091850.2, Solyc09g091950.1, Solyc09g091960.2, Solyc09g092020.2, Solyc09g092030.2, Solyc09g092060.1, Solyc09g092090.2, Solyc09g092180.2, Solyc09g092200.1, Solyc09g092240.2, Solyc09g092340.2,
Solyc09g092350.1, Solyc09g092410.2, Solyc09g092510.2, Solyc09g092540.1, Solyc09g092620.2, Solyc09g092670.2, Solyc09g092680.2, Solyc09g092730.1, Solyc09g097820.2, Solyc09g097830.2, Solyc09g097850.1, Solyc09g097860.2, Solyc09g097890.2, Solyc09g097900.2, Solyc09g097920.1, Solyc09g097960.2, Solyc09g097980.2, Solyc09g098000.2, Solyc09g098030.2, Solyc09g098050.2, Solyc09g098100.2, Solyc09g098180.2, Solyc09g098210.1, Solyc09g098240.2, Solyc09g098280.2,
Solyc09g098330.2, Solyc09g098360.2, Solyc09g098440.2, Solyc09g098490.2, Solyc09g098530.2, Solyc09g098550.2, Solyc09g098620.1, Solyc10g005050.2, Solyc10g005080.2, Solyc10g005090.2, Solyc10g005180.2, Solyc10g005230.2, Solyc10g005310.2, Solyc10g005340.2, Solyc10g005400.2, Solyc10g005440.1, Solyc10g005510.2, Solyc10g005580.2, Solyc10g005610.1, Solyc10g005630.2, Solyc10g005660.2, Solyc10g005730.2, Solyc10g005740.1, Solyc10g005800.2, Solyc10g005910.2,
Solyc10g005920.2, Solyc10g005960.1, Solyc10g005990.2, Solyc10g006000.2, Solyc10g006140.2, Solyc10g006160.1, Solyc10g006220.2, Solyc10g006240.2, Solyc10g006300.2, Solyc10g006380.1, Solyc10g006450.2, Solyc10g006530.2, Solyc10g006590.1, Solyc10g006640.2, Solyc10g006650.2, Solyc10g006680.1, Solyc10g006770.2, Solyc10g006830.2, Solyc10g006850.2, Solyc10g006890.2, Solyc10g006930.2, Solyc10g006990.2, Solyc10g007070.2, Solyc10g007110.2, Solyc10g007130.2,
Solyc10g007170.1, Solyc10g007220.1, Solyc10g007280.2, Solyc10g007310.1, Solyc10g007380.1, Solyc10g007480.2, Solyc10g007490.1, Solyc10g007570.2, Solyc10g007670.2, Solyc10g007700.2, Solyc10g007710.2, Solyc10g007730.2, Solyc10g007750.1, Solyc10g007820.2, Solyc10g007840.2, Solyc10g007950.2, Solyc10g007980.2, Solyc10g008020.2, Solyc10g008190.2, Solyc10g008210.2, Solyc10g008230.1, Solyc10g008240.2, Solyc10g008250.1, Solyc10g008330.2, Solyc10g008340.2,
Solyc10g008360.2, Solyc10g008370.2, Solyc10g008380.2, Solyc10g008420.2, Solyc10g008430.1, Solyc10g008440.2, Solyc10g008470.2, Solyc10g008480.2, Solyc10g008580.1, Solyc10g008640.2, Solyc10g008700.1, Solyc10g008730.2, Solyc10g008790.2, Solyc10g008870.2, Solyc10g008880.2, Solyc10g008900.2, Solyc10g008960.1, Solyc10g008990.2, Solyc10g009020.2, Solyc10g009040.2, Solyc10g009140.2, Solyc10g009160.2, Solyc10g009210.2, Solyc10g009240.2, Solyc10g009290.1,
Solyc10g009310.2, Solyc10g009390.2, Solyc10g009420.2, Solyc10g009430.2, Solyc10g009470.1, Solyc10g011690.2, Solyc10g011730.2, Solyc10g011780.1, Solyc10g011790.2, Solyc10g011810.2, Solyc10g011870.2, Solyc10g011990.1, Solyc10g012020.1, Solyc10g012090.1, Solyc10g012180.1, Solyc10g012260.1, Solyc10g012310.1, Solyc10g012370.2, Solyc10g012420.2, Solyc10g012430.2, Solyc10g012480.1, Solyc10g017480.1, Solyc10g017550.2, Solyc10g017560.1, Solyc10g017570.2,
Solyc10g017680.1, Solyc10g017690.1, Solyc10g017720.1, Solyc10g017760.1, Solyc10g017770.1, Solyc10g017790.1, Solyc10g017990.1, Solyc10g018090.1, Solyc10g018100.1, Solyc10g018180.1, Solyc10g018200.1, Solyc10g018230.1, Solyc10g018260.1, Solyc10g018280.1, Solyc10g018290.1, Solyc10g018350.1, Solyc10g018400.1, Solyc10g018510.1, Solyc10g018550.1, Solyc10g018720.1, Solyc10g018740.1, Solyc10g018820.1, Solyc10g018860.1, Solyc10g018920.1, Solyc10g018960.1,
Solyc10g019190.1, Solyc10g024290.1, Solyc10g024330.1, Solyc10g024360.1, Solyc10g024400.1, Solyc10g024420.1, Solyc10g024470.1, Solyc10g035570.1, Solyc10g037950.1, Solyc10g037960.1, Solyc10g038010.1, Solyc10g038060.1, Solyc10g038070.1, Solyc10g038170.1, Solyc10g038180.1, Solyc10g039190.1, Solyc10g039320.1, Solyc10g039360.1, Solyc10g039370.1, Solyc10g039410.1, Solyc10g039420.1, Solyc10g044450.1, Solyc10g044470.1, Solyc10g044510.1, Solyc10g044630.1,
Solyc10g044690.1, Solyc10g044700.1, Solyc10g044720.1, Solyc10g044730.1, Solyc10g044800.1, Solyc10g044840.1, Solyc10g044920.1, Solyc10g044960.1, Solyc10g044970.1, Solyc10g044990.1, Solyc10g045280.1, Solyc10g045340.1, Solyc10g045370.1, Solyc10g045410.1, Solyc10g045420.1, Solyc10g045540.1, Solyc10g045600.1, Solyc10g045750.1, Solyc10g046920.1, Solyc10g046990.1, Solyc10g047030.1, Solyc10g047060.1, Solyc10g047220.1, Solyc10g047260.1, Solyc10g047280.1,
Solyc10g047290.1, Solyc10g047360.1, Solyc10g047420.1, Solyc10g047630.1, Solyc10g047650.1, Solyc10g047660.1, Solyc10g047760.1, Solyc10g047820.1, Solyc10g047900.1, Solyc10g047950.1, Solyc10g047980.1, Solyc10g047990.1, Solyc10g048070.1, Solyc10g049310.1, Solyc10g049490.1, Solyc10g049520.1, Solyc10g049600.1, Solyc10g049630.1, Solyc10g049700.1, Solyc10g049740.1, Solyc10g049790.1, Solyc10g049850.1, Solyc10g049890.1, Solyc10g049910.1, Solyc10g050080.1,
Solyc10g050090.1, Solyc10g050100.1, Solyc10g050200.1, Solyc10g050220.1, Solyc10g050230.1, Solyc10g050310.1, Solyc10g050350.1, Solyc10g050360.1, Solyc10g050370.1, Solyc10g050540.1, Solyc10g050670.1, Solyc10g050720.1, Solyc10g050760.1, Solyc10g050830.1, Solyc10g050890.1, Solyc10g050920.1, Solyc10g050930.1, Solyc10g050980.1, Solyc10g051030.1, Solyc10g051120.1, Solyc10g051150.1, Solyc10g051330.1, Solyc10g051350.1, Solyc10g052460.1, Solyc10g052540.1,
Solyc10g052710.1, Solyc10g052880.1, Solyc10g053890.1, Solyc10g053900.1, Solyc10g053910.1, Solyc10g053980.1, Solyc10g054010.1, Solyc10g054040.1, Solyc10g054050.1, Solyc10g054120.1, Solyc10g054340.1, Solyc10g054580.1, Solyc10g054590.1, Solyc10g054620.1, Solyc10g054700.1, Solyc10g054740.1, Solyc10g054750.1, Solyc10g054780.1, Solyc10g054830.1, Solyc10g055110.1, Solyc10g055210.1, Solyc10g055230.1, Solyc10g055340.1, Solyc10g055350.1, Solyc10g055460.1,
Solyc10g055580.1, Solyc10g055600.1, Solyc10g055640.1, Solyc10g055690.1, Solyc10g055710.1, Solyc10g055770.1, Solyc10g061890.1, Solyc10g061930.1, Solyc10g061960.1, Solyc10g062180.1, Solyc10g074380.1, Solyc10g074430.1, Solyc10g074540.1, Solyc10g074550.1, Solyc10g074560.1, Solyc10g074570.1, Solyc10g074710.1, Solyc10g074770.1, Solyc10g074820.1, Solyc10g074830.1, Solyc10g074870.1, Solyc10g074910.1, Solyc10g074960.1, Solyc10g074980.1, Solyc10g075120.1,
Solyc10g075160.1, Solyc10g076250.1, Solyc10g076260.1, Solyc10g076290.1, Solyc10g076420.1, Solyc10g076460.1, Solyc10g076470.1, Solyc10g076510.1, Solyc10g076560.1, Solyc10g076640.1, Solyc10g076760.1, Solyc10g076780.1, Solyc10g076910.1, Solyc10g076970.1, Solyc10g077020.1, Solyc10g077030.1, Solyc10g077120.1, Solyc10g078260.1, Solyc10g078280.2, Solyc10g078310.1, Solyc10g078330.1, Solyc10g078390.1, Solyc10g078510.1, Solyc10g078520.1, Solyc10g078570.1,
Solyc10g078580.1, Solyc10g078610.1, Solyc10g078640.1, Solyc10g078670.1, Solyc10g078700.1, Solyc10g078730.1, Solyc10g078750.1, Solyc10g078870.1, Solyc10g078950.1, Solyc10g079000.1, Solyc10g079070.1, Solyc10g079170.1, Solyc10g079200.1, Solyc10g079220.2, Solyc10g079260.1, Solyc10g079280.1, Solyc10g079290.1, Solyc10g079340.1, Solyc10g079540.1, Solyc10g079610.1, Solyc10g079620.1, Solyc10g079690.1, Solyc10g079700.1, Solyc10g079880.1, Solyc10g079900.1,
Solyc10g079910.1, Solyc10g079990.1, Solyc10g080040.1, Solyc10g080050.1, Solyc10g080070.1, Solyc10g080100.1, Solyc10g080170.1, Solyc10g080230.1, Solyc10g080260.1, Solyc10g080360.1, Solyc10g080370.1, Solyc10g080410.1, Solyc10g080510.1, Solyc10g080530.1, Solyc10g080540.1, Solyc10g080550.1, Solyc10g080560.1, Solyc10g080580.1, Solyc10g080630.1, Solyc10g080760.1, Solyc10g080790.1, Solyc10g080900.1, Solyc10g080920.1, Solyc10g081060.1, Solyc10g081150.1,
Solyc10g081160.1, Solyc10g081320.1, Solyc10g081350.1, Solyc10g081410.1, Solyc10g081450.1, Solyc10g081470.1, Solyc10g081490.1, Solyc10g081500.1, Solyc10g081570.1, Solyc10g081630.1, Solyc10g081730.1, Solyc10g081760.1, Solyc10g081840.1, Solyc10g081900.1, Solyc10g081910.1, Solyc10g081940.1, Solyc10g083060.1, Solyc10g083070.1, Solyc10g083090.1, Solyc10g083210.1, Solyc10g083390.1, Solyc10g083490.1, Solyc10g083540.1, Solyc10g083620.1, Solyc10g083840.1,
Solyc10g083860.1, Solyc10g083910.1, Solyc10g083960.1, Solyc10g084000.1, Solyc10g084200.1, Solyc10g084210.1, Solyc10g084260.1, Solyc10g084270.1, Solyc10g084290.1, Solyc10g084300.1, Solyc10g084320.1, Solyc10g084420.1, Solyc10g084510.1, Solyc10g084560.1, Solyc10g084600.1, Solyc10g084630.1, Solyc10g084650.1, Solyc10g084800.1, Solyc10g084840.1, Solyc10g084870.1, Solyc10g084890.1, Solyc10g084900.1, Solyc10g084980.1, Solyc10g085070.1, Solyc10g085110.1,
Solyc10g085130.1, Solyc10g085140.1, Solyc10g085270.1, Solyc10g085300.1, Solyc10g085310.1, Solyc10g085370.1, Solyc10g085390.1, Solyc10g085510.1, Solyc10g085560.1, Solyc10g085630.1, Solyc10g085640.1, Solyc10g085730.1, Solyc10g085750.1, Solyc10g085780.1, Solyc10g085970.1, Solyc10g085980.1, Solyc10g085990.1, Solyc10g086030.1, Solyc10g086040.1, Solyc10g086130.1, Solyc10g086160.1, Solyc10g086170.1, Solyc10g086200.1, Solyc10g086210.1, Solyc10g086290.1,
Solyc10g086310.1, Solyc10g086350.1, Solyc10g086370.1, Solyc10g086450.1, Solyc10g086530.1, Solyc10g086670.1, Solyc10g086700.1, Solyc10g087010.1, Solyc11g005140.1, Solyc11g005150.1, Solyc11g005220.1, Solyc11g005250.1, Solyc11g005280.1, Solyc11g005360.1, Solyc11g005390.1, Solyc11g005420.1, Solyc11g005530.1, Solyc11g005590.1, Solyc11g005600.1, Solyc11g005730.1, Solyc11g005750.1, Solyc11g005770.1, Solyc11g005780.1, Solyc11g005800.1, Solyc11g005820.1,
Solyc11g005850.1, Solyc11g005860.1, Solyc11g005910.1, Solyc11g005960.1, Solyc11g005980.1, Solyc11g006060.1, Solyc11g006140.1, Solyc11g006170.1, Solyc11g006190.1, Solyc11g006230.1, Solyc11g006310.1, Solyc11g006320.1, Solyc11g006340.1, Solyc11g006370.1, Solyc11g006390.1, Solyc11g006410.1, Solyc11g006440.1, Solyc11g006450.1, Solyc11g006470.1, Solyc11g006540.1, Solyc11g006560.1, Solyc11g006620.1, Solyc11g006640.1, Solyc11g006750.1, Solyc11g006820.1,
Solyc11g006830.1, Solyc11g006890.1, Solyc11g006900.1, Solyc11g006910.1, Solyc11g007010.1, Solyc11g007030.1, Solyc11g007070.1, Solyc11g007120.1, Solyc11g007130.1, Solyc11g007200.1, Solyc11g007310.1, Solyc11g007320.1, Solyc11g007380.1, Solyc11g007390.1, Solyc11g007470.1, Solyc11g007500.1, Solyc11g007560.1, Solyc11g007570.1, Solyc11g007620.1, Solyc11g007640.1, Solyc11g007650.1, Solyc11g007670.1, Solyc11g007690.1, Solyc11g007720.1, Solyc11g007740.1,
Solyc11g007770.1, Solyc11g007850.1, Solyc11g007860.1, Solyc11g008010.1, Solyc11g008020.1, Solyc11g008140.1, Solyc11g008280.1, Solyc11g008320.1, Solyc11g008350.1, Solyc11g008410.1, Solyc11g008430.1, Solyc11g008440.1, Solyc11g008500.1, Solyc11g008520.1, Solyc11g008560.1, Solyc11g008570.1, Solyc11g008580.1, Solyc11g008640.1, Solyc11g008690.1, Solyc11g008790.1, Solyc11g008880.1, Solyc11g008890.1, Solyc11g008950.1, Solyc11g008990.1, Solyc11g009030.1,
Solyc11g009050.1, Solyc11g009080.1, Solyc11g010110.1, Solyc11g010120.1, Solyc11g010200.1, Solyc11g010210.1, Solyc11g010260.1, Solyc11g010310.1, Solyc11g010350.1, Solyc11g010370.1, Solyc11g010380.1, Solyc11g010410.1, Solyc11g010440.1, Solyc11g010460.1, Solyc11g010480.1, Solyc11g010500.1, Solyc11g010530.1, Solyc11g010550.1, Solyc11g010560.1, Solyc11g010580.2, Solyc11g010590.1, Solyc11g010600.1, Solyc11g010610.1, Solyc11g010650.2, Solyc11g010690.1,
Solyc11g010730.1, Solyc11g010900.1, Solyc11g010910.1, Solyc11g010940.1, Solyc11g011000.1, Solyc11g011070.1, Solyc11g011180.1, Solyc11g011200.1, Solyc11g011230.1, Solyc11g011310.1, Solyc11g011350.1, Solyc11g011360.1, Solyc11g011510.1, Solyc11g011520.1, Solyc11g011550.1, Solyc11g011620.1, Solyc11g011640.1, Solyc11g011690.1, Solyc11g011700.1, Solyc11g011710.1, Solyc11g011720.1, Solyc11g011730.1, Solyc11g011770.1, Solyc11g011820.1, Solyc11g011830.1,
Solyc11g011900.1, Solyc11g011910.1, Solyc11g011940.1, Solyc11g011950.1, Solyc11g012050.1, Solyc11g012060.1, Solyc11g012110.1, Solyc11g012130.1, Solyc11g012140.1, Solyc11g012160.1, Solyc11g012170.1, Solyc11g012180.1, Solyc11g012200.1, Solyc11g012210.1, Solyc11g012230.1, Solyc11g012290.1, Solyc11g012320.1, Solyc11g012330.1, Solyc11g012340.1, Solyc11g012390.1, Solyc11g012570.1, Solyc11g012600.1, Solyc11g012640.1, Solyc11g012680.1, Solyc11g012770.1,
Solyc11g012820.1, Solyc11g012880.1, Solyc11g012980.1, Solyc11g012990.1, Solyc11g013030.1, Solyc11g013080.1, Solyc11g013110.1, Solyc11g013260.1, Solyc11g013270.1, Solyc11g013290.1, Solyc11g013300.1, Solyc11g013320.1, Solyc11g013330.1, Solyc11g013340.1, Solyc11g013470.1, Solyc11g013490.1, Solyc11g013530.1, Solyc11g013650.1, Solyc11g013700.1, Solyc11g013810.1, Solyc11g016920.1, Solyc11g016980.1, Solyc11g016990.1, Solyc11g017050.1, Solyc11g017070.1,
Solyc11g017190.1, Solyc11g017200.1, Solyc11g017240.1, Solyc11g017370.1, Solyc11g017380.1, Solyc11g017470.1, Solyc11g018500.1, Solyc11g018600.1, Solyc11g018670.1, Solyc11g018690.1, Solyc11g018700.1, Solyc11g018710.1, Solyc11g018720.1, Solyc11g018730.1, Solyc11g018760.1, Solyc11g018850.1, Solyc11g019920.1, Solyc11g019930.1, Solyc11g019980.1, Solyc11g020050.1, Solyc11g020170.1, Solyc11g020180.1, Solyc11g020190.1, Solyc11g020210.1, Solyc11g020240.1,
Solyc11g020270.1, Solyc11g020290.1, Solyc11g020320.1, Solyc11g020340.1, Solyc11g020560.1, Solyc11g020840.1, Solyc11g020950.1, Solyc11g020990.1, Solyc11g021020.1, Solyc11g021320.1, Solyc11g021350.1, Solyc11g022380.1, Solyc11g022390.1, Solyc11g022480.1, Solyc11g022530.1, Solyc11g022540.1, Solyc11g022560.1, Solyc11g022600.1, Solyc11g027820.1, Solyc11g027850.1, Solyc11g027950.1, Solyc11g028020.1, Solyc11g028080.1, Solyc11g028300.1, Solyc11g028330.1,
Solyc11g030510.1, Solyc11g030520.1, Solyc11g030550.1, Solyc11g030720.1, Solyc11g031950.1, Solyc11g032070.1, Solyc11g032110.1, Solyc11g032190.1, Solyc11g039450.1, Solyc11g039480.1, Solyc11g039510.1, Solyc11g039580.1, Solyc11g039650.1, Solyc11g039720.1, Solyc11g039730.1, Solyc11g039840.1, Solyc11g039960.1, Solyc11g039980.1, Solyc11g040040.1, Solyc11g040060.1, Solyc11g040110.1, Solyc11g040120.1, Solyc11g040130.1, Solyc11g040240.1, Solyc11g040290.1,
Solyc11g040390.1, Solyc11g040420.1, Solyc11g042430.1, Solyc11g042550.1, Solyc11g042630.1, Solyc11g042700.1, Solyc11g042780.1, Solyc11g042920.1, Solyc11g042940.1, Solyc11g043110.1, Solyc11g043120.1, Solyc11g043130.1, Solyc11g043190.1, Solyc11g044210.1, Solyc11g044260.1, Solyc11g044460.1, Solyc11g044470.1, Solyc11g044500.1, Solyc11g044520.1, Solyc11g044740.1, Solyc11g044850.1, Solyc11g044870.1, Solyc11g044900.1, Solyc11g044970.1, Solyc11g045100.1,
Solyc11g045120.1, Solyc11g045230.1, Solyc11g045320.1, Solyc11g045340.1, Solyc11g045390.1, Solyc11g045420.1, Solyc11g045580.1, Solyc11g045590.1, Solyc11g050800.1, Solyc11g050810.1, Solyc11g050840.1, Solyc11g050880.1, Solyc11g051080.1, Solyc11g056390.1, Solyc11g056450.1, Solyc11g056620.1, Solyc11g061700.1, Solyc11g061720.1, Solyc11g061930.1, Solyc11g061940.1, Solyc11g061950.1, Solyc11g062020.1, Solyc11g062050.1, Solyc11g062070.1, Solyc11g062090.1,
Solyc11g062110.1, Solyc11g062120.1, Solyc11g062150.1, Solyc11g062280.1, Solyc11g062290.1, Solyc11g062320.1, Solyc11g062330.1, Solyc11g062390.1, Solyc11g062400.1, Solyc11g062410.1, Solyc11g062420.1, Solyc11g063440.1, Solyc11g063660.1, Solyc11g063720.1, Solyc11g064750.1, Solyc11g064800.1, Solyc11g064850.1, Solyc11g064920.1, Solyc11g064930.1, Solyc11g064990.1, Solyc11g065060.1, Solyc11g065070.1, Solyc11g065080.1, Solyc11g065090.1, Solyc11g065120.1,
Solyc11g065130.1, Solyc11g065140.1, Solyc11g065170.1, Solyc11g065220.1, Solyc11g065230.1, Solyc11g065240.1, Solyc11g065260.1, Solyc11g065320.1, Solyc11g065330.1, Solyc11g065390.1, Solyc11g065420.1, Solyc11g065620.1, Solyc11g065740.1, Solyc11g065750.1, Solyc11g065820.1, Solyc11g065840.1, Solyc11g065870.1, Solyc11g065910.1, Solyc11g065920.1, Solyc11g065970.1, Solyc11g065980.1, Solyc11g066000.1, Solyc11g066060.1, Solyc11g066130.1, Solyc11g066150.1,
Solyc11g066170.1, Solyc11g066200.1, Solyc11g066220.1, Solyc11g066230.1, Solyc11g066320.1, Solyc11g066330.1, Solyc11g066350.1, Solyc11g066360.1, Solyc11g066400.1, Solyc11g066410.1, Solyc11g066480.1, Solyc11g066510.1, Solyc11g066620.1, Solyc11g066640.1, Solyc11g066690.1, Solyc11g066700.1, Solyc11g066760.1, Solyc11g066810.1, Solyc11g066820.1, Solyc11g066840.1, Solyc11g066900.1, Solyc11g066910.1, Solyc11g066930.1, Solyc11g066970.1, Solyc11g067020.1,
Solyc11g067040.1, Solyc11g067080.1, Solyc11g067110.1, Solyc11g067190.1, Solyc11g067200.1, Solyc11g067250.1, Solyc11g067320.1, Solyc11g068370.1, Solyc11g068400.1, Solyc11g068410.1, Solyc11g068550.1, Solyc11g068580.1, Solyc11g068620.1, Solyc11g068650.1, Solyc11g068750.1, Solyc11g068770.1, Solyc11g068820.1, Solyc11g068940.1, Solyc11g068950.1, Solyc11g068960.1, Solyc11g068970.1, Solyc11g069060.1, Solyc11g069100.1, Solyc11g069110.1, Solyc11g069240.1,
Solyc11g069340.1, Solyc11g069370.1, Solyc11g069390.1, Solyc11g069400.1, Solyc11g069410.1, Solyc11g069470.1, Solyc11g069480.1, Solyc11g069560.1, Solyc11g069600.1, Solyc11g069690.1, Solyc11g069720.1, Solyc11g069730.1, Solyc11g069790.1, Solyc11g069950.1, Solyc11g069970.1, Solyc11g070000.1, Solyc11g070020.1, Solyc11g070110.1, Solyc11g070150.1, Solyc11g070160.1, Solyc11g070180.1, Solyc11g071220.1, Solyc11g071240.1, Solyc11g071270.1, Solyc11g071310.1,
Solyc11g071330.1, Solyc11g071510.1, Solyc11g071560.1, Solyc11g071580.1, Solyc11g071640.1, Solyc11g071730.1, Solyc11g071780.1, Solyc11g071850.1, Solyc11g071900.1, Solyc11g071920.1, Solyc11g071940.1, Solyc11g072040.1, Solyc11g072100.1, Solyc11g072170.1, Solyc11g072220.1, Solyc11g072270.1, Solyc11g072410.1, Solyc11g072430.1, Solyc11g072440.1, Solyc11g072450.1, Solyc11g072580.1, Solyc11g072600.1, Solyc11g072620.1, Solyc11g072720.1, Solyc11g072770.1,
Solyc11g072800.1, Solyc11g072810.1, Solyc11g072820.1, Solyc11g072880.1, Solyc11g072910.1, Solyc11g073120.1, Solyc11g073180.1, Solyc12g005030.1, Solyc12g005180.1, Solyc12g005280.1, Solyc12g005290.1, Solyc12g005320.1, Solyc12g005330.1, Solyc12g005480.1, Solyc12g005490.1, Solyc12g005610.1, Solyc12g005640.1, Solyc12g005660.1, Solyc12g005680.1, Solyc12g005720.1, Solyc12g005760.1, Solyc12g005790.1, Solyc12g005820.1, Solyc12g005840.1, Solyc12g005870.1,
Solyc12g005890.1, Solyc12g005910.1, Solyc12g005930.1, Solyc12g006010.1, Solyc12g006030.1, Solyc12g006050.1, Solyc12g006060.1, Solyc12g006080.1, Solyc12g006120.1, Solyc12g006250.1, Solyc12g006260.1, Solyc12g006290.1, Solyc12g006300.1, Solyc12g006350.1, Solyc12g006440.1, Solyc12g006540.1, Solyc12g006640.1, Solyc12g006800.1, Solyc12g006840.1, Solyc12g006880.1, Solyc12g006890.1, Solyc12g006940.1, Solyc12g007050.1, Solyc12g007080.1, Solyc12g007090.1,
Solyc12g007110.1, Solyc12g007130.1, Solyc12g007150.1, Solyc12g007160.1, Solyc12g007240.1, Solyc12g007270.1, Solyc12g007280.1, Solyc12g007290.1, Solyc12g008360.1, Solyc12g008370.1, Solyc12g008380.1, Solyc12g008440.1, Solyc12g008450.1, Solyc12g008520.1, Solyc12g008570.1, Solyc12g008610.1, Solyc12g008720.1, Solyc12g008730.1, Solyc12g008780.1, Solyc12g008820.1, Solyc12g008830.1, Solyc12g008890.1, Solyc12g008900.1, Solyc12g008920.1, Solyc12g008940.1,
Solyc12g009040.1, Solyc12g009090.1, Solyc12g009170.1, Solyc12g009230.1, Solyc12g009270.1, Solyc12g009330.1, Solyc12g009420.1, Solyc12g009430.1, Solyc12g009480.1, Solyc12g009590.1, Solyc12g009600.1, Solyc12g009610.1, Solyc12g009640.1, Solyc12g009670.1, Solyc12g009680.1, Solyc12g009770.1, Solyc12g009820.1, Solyc12g009840.1, Solyc12g009860.1, Solyc12g009880.1, Solyc12g009890.1, Solyc12g009910.1, Solyc12g010110.1, Solyc12g010240.1, Solyc12g010280.1,
Solyc12g010330.1, Solyc12g010370.1, Solyc12g010380.1, Solyc12g010400.1, Solyc12g010430.1, Solyc12g010540.1, Solyc12g010570.1, Solyc12g010690.1, Solyc12g010760.1, Solyc12g010770.1, Solyc12g010800.1, Solyc12g010870.1, Solyc12g010900.1, Solyc12g010930.1, Solyc12g010940.1, Solyc12g010990.1, Solyc12g011000.1, Solyc12g011020.1, Solyc12g011040.1, Solyc12g011100.1, Solyc12g011140.1, Solyc12g011200.1, Solyc12g011220.1, Solyc12g011290.1, Solyc12g011340.1,
Solyc12g011360.1, Solyc12g011430.1, Solyc12g011460.1, Solyc12g011470.1, Solyc12g013470.1, Solyc12g013530.1, Solyc12g013550.1, Solyc12g013580.1, Solyc12g013610.1, Solyc12g013700.1, Solyc12g013810.1, Solyc12g013870.1, Solyc12g013900.1, Solyc12g013910.1, Solyc12g013960.1, Solyc12g013970.1, Solyc12g013980.1, Solyc12g014010.1, Solyc12g014060.1, Solyc12g014110.1, Solyc12g014280.1, Solyc12g014420.1, Solyc12g014520.1, Solyc12g015680.1, Solyc12g015790.1,
Solyc12g015900.1, Solyc12g015930.1, Solyc12g015960.1, Solyc12g015990.1, Solyc12g016000.1, Solyc12g016010.1, Solyc12g016120.1, Solyc12g017250.1, Solyc12g017260.1, Solyc12g017330.1, Solyc12g017370.1, Solyc12g017410.1, Solyc12g017440.1, Solyc12g017460.1, Solyc12g017470.1, Solyc12g017480.1, Solyc12g017510.1, Solyc12g017530.1, Solyc12g017600.1, Solyc12g017690.1, Solyc12g017780.1, Solyc12g017830.1, Solyc12g017880.1, Solyc12g017920.1, Solyc12g017930.1,
Solyc12g017970.1, Solyc12g019000.1, Solyc12g019010.1, Solyc12g019020.1, Solyc12g019040.1, Solyc12g019080.1, Solyc12g019130.1, Solyc12g019150.1, Solyc12g019170.1, Solyc12g019200.1, Solyc12g019290.1, Solyc12g019370.1, Solyc12g019380.1, Solyc12g019390.1, Solyc12g019440.1, Solyc12g019480.1, Solyc12g019490.1, Solyc12g019500.1, Solyc12g019680.1, Solyc12g019710.1, Solyc12g019740.1, Solyc12g019790.1, Solyc12g021170.1, Solyc12g021190.1, Solyc12g021230.1,
Solyc12g021280.1, Solyc12g026470.1, Solyc12g027540.1, Solyc12g027570.1, Solyc12g027800.1, Solyc12g027830.1, Solyc12g033110.1, Solyc12g035130.1, Solyc12g035190.1, Solyc12g035360.1, Solyc12g035420.1, Solyc12g035440.1, Solyc12g035460.1, Solyc12g035490.1, Solyc12g035530.1, Solyc12g035680.1, Solyc12g035710.1, Solyc12g035810.1, Solyc12g036030.1, Solyc12g036090.1, Solyc12g036100.1, Solyc12g036200.1, Solyc12g036220.1, Solyc12g036240.1, Solyc12g036310.1,
Solyc12g036370.1, Solyc12g036390.1, Solyc12g036400.1, Solyc12g036430.1, Solyc12g036500.1, Solyc12g036510.1, Solyc12g036520.1, Solyc12g036560.1, Solyc12g036750.1, Solyc12g036760.1, Solyc12g036770.1, Solyc12g036780.1, Solyc12g036790.1, Solyc12g036860.1, Solyc12g037960.1, Solyc12g037990.1, Solyc12g038000.1, Solyc12g038010.1, Solyc12g038060.1, Solyc12g038080.1, Solyc12g038130.1, Solyc12g038170.1, Solyc12g038190.1, Solyc12g038230.1, Solyc12g038240.1,
Solyc12g038250.1, Solyc12g038330.1, Solyc12g038360.1, Solyc12g038410.1, Solyc12g038440.1, Solyc12g038450.1, Solyc12g038480.1, Solyc12g038510.1, Solyc12g038540.1, Solyc12g038550.1, Solyc12g038630.1, Solyc12g038670.1, Solyc12g038700.1, Solyc12g038740.1, Solyc12g038790.1, Solyc12g038800.1, Solyc12g038810.1, Solyc12g038890.1, Solyc12g038950.1, Solyc12g039160.1, Solyc12g039170.1, Solyc12g040320.1, Solyc12g040360.1, Solyc12g040380.1, Solyc12g040390.1,
Solyc12g040400.1, Solyc12g040420.1, Solyc12g040430.1, Solyc12g040470.1, Solyc12g040520.1, Solyc12g040540.1, Solyc12g040750.1, Solyc12g040790.1, Solyc12g041980.1, Solyc12g042010.1, Solyc12g042160.1, Solyc12g042180.1, Solyc12g042340.1, Solyc12g042410.1, Solyc12g042520.1, Solyc12g042610.1, Solyc12g042670.1, Solyc12g042780.1, Solyc12g042800.1, Solyc12g042860.1, Solyc12g042890.1, Solyc12g044310.1, Solyc12g044370.1, Solyc12g044400.1, Solyc12g044730.1,
Solyc12g044760.1, Solyc12g044810.1, Solyc12g044900.1, Solyc12g044920.1, Solyc12g044930.1, Solyc12g049090.1, Solyc12g049150.1, Solyc12g049170.1, Solyc12g049180.1, Solyc12g049250.1, Solyc12g049360.1, Solyc12g049370.1, Solyc12g049430.1, Solyc12g049510.1, Solyc12g049540.1, Solyc12g049630.1, Solyc12g049680.1, Solyc12g055680.1, Solyc12g055700.1, Solyc12g055710.1, Solyc12g055800.1, Solyc12g055870.1, Solyc12g055920.1, Solyc12g055930.1, Solyc12g056030.1,
Solyc12g056040.1, Solyc12g056050.1, Solyc12g056090.1, Solyc12g056120.1, Solyc12g056200.1, Solyc12g056300.1, Solyc12g056320.1, Solyc12g056350.1, Solyc12g056390.1, Solyc12g056410.1, Solyc12g056440.1, Solyc12g056470.1, Solyc12g056490.1, Solyc12g056510.1, Solyc12g056600.2, Solyc12g056610.1, Solyc12g056640.1, Solyc12g056700.1, Solyc12g056710.1, Solyc12g056720.1, Solyc12g056950.1, Solyc12g056970.1, Solyc12g057020.1, Solyc12g057030.1, Solyc12g057100.1,
Solyc12g057120.1, Solyc12g062230.1, Solyc12g062260.1, Solyc12g062280.1, Solyc12g062440.1, Solyc12g062500.1, Solyc12g062510.1, Solyc12g062520.1, Solyc12g062540.1, Solyc12g062680.1, Solyc12g062690.1, Solyc12g062900.1, Solyc12g062960.1, Solyc12g063030.1, Solyc12g068070.1, Solyc12g070090.1, Solyc12g070100.1, Solyc12g070120.1, Solyc12g070140.1, Solyc12g070190.1, Solyc12g070200.1, Solyc12g070210.1, Solyc12g070280.1, Solyc12g077380.1, Solyc12g077480.1,
Solyc12g077550.1, Solyc12g077610.1, Solyc12g082730.1, Solyc12g087820.1, Solyc12g087830.1, Solyc12g087850.1, Solyc12g087860.1, Solyc12g087930.1, Solyc12g087970.1, Solyc12g087990.1, Solyc12g088010.1, Solyc12g088030.1, Solyc12g088210.1, Solyc12g088310.1, Solyc12g088340.1, Solyc12g088370.1, Solyc12g088380.1, Solyc12g088400.1, Solyc12g088420.1, Solyc12g088440.1, Solyc12g088470.1, Solyc12g088480.1, Solyc12g088500.1, Solyc12g088520.1, Solyc12g088820.1,
Solyc12g088910.1, Solyc12g088980.1, Solyc12g089070.1, Solyc12g089120.1, Solyc12g089240.1, Solyc12g089260.1, Solyc12g089340.1, Solyc12g094400.1, Solyc12g094420.1, Solyc12g094490.1, Solyc12g094510.1, Solyc12g094560.1, Solyc12g094610.1, Solyc12g094650.1, Solyc12g094690.1, Solyc12g094720.1, Solyc12g095780.1, Solyc12g095790.1, Solyc12g095810.1, Solyc12g095850.1, Solyc12g095870.1, Solyc12g095890.1, Solyc12g096020.1, Solyc12g096100.1, Solyc12g096130.1,
Solyc12g096240.1, Solyc12g096290.1, Solyc12g096360.1, Solyc12g096460.1, Solyc12g096470.1, Solyc12g096480.1, Solyc12g096520.1, Solyc12g096540.1, Solyc12g096580.1, Solyc12g096640.1, Solyc12g096700.1, Solyc12g096770.1, Solyc12g096880.1, Solyc12g096940.1, Solyc12g096990.1, Solyc12g097030.1, Solyc12g097050.1, Solyc12g097070.1, Solyc12g098090.1, Solyc12g098200.1, Solyc12g098320.1, Solyc12g098330.1, Solyc12g098360.1, Solyc12g098410.1, Solyc12g098440.1
